A KEGG organism pathway
Organism: Flavobacterium magnum (Prokaryotes > Bacteria > Bacteroidota > Flavobacterium)
Projected from a reference pathway through KEGG orthologs, so not all of it need apply to this organism.
Only part of this genome's gene assignments is listed here.

## Genes
* HYN48_11565: acetyl-CoA C-acetyltransferase [K00626; EC 2.3.1.9]
* kdpB (HYN48_11080): potassium-transporting ATPase ATP-binding subunit [K01547; EC 7.2.2.6]
* HYN48_06625: UDP-N-acetylglucosamine 2-epimerase (non-hydrolyzing) [K01791; EC 5.1.3.14]
* HYN48_09975: glutamine synthetase type III [K01915; EC 6.3.1.2]
* HYN48_00180: sugar transporter [K01991]
* rpoN (HYN48_02175): RNA polymerase sigma-54 factor [K03092]
* HYN48_08980: chemotaxis protein CheB [K03412; EC 3.1.1.61, 3.5.1.44]
* HYN48_11545: peptidase M15 [K08641; EC 3.4.13.22]
* HYN48_03285: cytochrome C552 [K08738]
* HYN48_06465: glutamate/aspartate:proton symporter GltP [K11103]
* HYN48_02360: transporter [K12340]
* HYN48_05300: transporter [K12340]
* HYN48_08905: TolC family protein [K12340]
* HYN48_09345: transporter [K12340]
* HYN48_00175: tyrosine protein kinase [K16692; EC 2.7.10.3]
* HYN48_00365: sugar transporter [K16692; EC 2.7.10.3]

Name of this pathway: Two-component system - Flavobacterium magnum
KEGG pathway fmg02020
Class: Environmental Information Processing > Signal transduction
